A KEGG organism pathway
Organism: Terriglobus roseus (Prokaryotes > Bacteria > Acidobacteriota > Terriglobus)
Projected from a reference pathway through KEGG orthologs, so not all of it need apply to this organism.

## Reactions
* 1-Hydroxymethylnaphthalene => 1-Naphthaldehyde. 1-Hydroxymethylnaphthalene + NAD+ <=> 1-Naphthaldehyde + NADH + H+ (R06917, EC 1.1.1.1). Catalysed by alcohol dehydrogenase, propanol-preferring: Terro_2197, Terro_2561.
* (2-Naphthyl)methanol => 2-Naphthaldehyde. (2-Naphthyl)methanol + NAD+ <=> 2-Naphthaldehyde + NADH + H+ (R06927, EC 1.1.1.1). Catalysed by alcohol dehydrogenase, propanol-preferring: Terro_2197, Terro_2561.

The pathway described above: Naphthalene degradation - Terriglobus roseus
KEGG pathway trs00626
Class: Metabolism > Xenobiotics biodegradation and metabolism
